Tetrahydrofolate biosynthesis in Sphaerochaeta pleomorpha str. Grapes

Class: Cofactor biosynthesis. Proteins placed by automatic annotation (unreviewed entries).

Sub-pathway: 2-amino-4-hydroxy-6-hydroxymethyl-7,8-dihydropteridine diphosphate from 7,8-dihydroneopterin triphosphate
Step 3 of 4: dihydroneopterin aldolase (EC 4.1.2.25). Genes: SpiGrapes_0994 (G8QRN6)
  7,8-dihydroneopterin = 6-hydroxymethyl-7,8-dihydropterin + glycolaldehyde [RHEA:10540]

Sub-pathway: 7,8-dihydrofolate from 2-amino-4-hydroxy-6-hydroxymethyl-7,8-dihydropteridine diphosphate and 4-aminobenzoate
Step 1 of 2: dihydropteroate synthase (EC 2.5.1.15). Genes: SpiGrapes_0993 (G8QRN5)
  (7,8-dihydropterin-6-yl)methyl diphosphate + 4-aminobenzoate = 7,8-dihydropteroate + diphosphate [RHEA:19949]

Not placed at a step:
Other members. Genes: SpiGrapes_0995 (G8QRN7)
